Pathway: RNA polymerase - Laceyella sacchari
KEGG pathway lfb03020
Organism: Laceyella sacchari (Prokaryotes > Bacteria > Bacilli > Laceyella)
Projected from a reference pathway through KEGG orthologs, so not all of it need apply to this organism.
Class: Genetic Information Processing > Transcription

[Genes]
* rpoB (C1X05_01275): DNA-directed RNA polymerase subunit beta [K03043; EC 2.7.7.6]
* rpoC (C1X05_01280): DNA-directed RNA polymerase subunit beta' [K03046; EC 2.7.7.6]
* C1X05_01460: DNA-directed RNA polymerase subunit alpha [K03040; EC 2.7.7.6]
* C1X05_11055: DNA-directed RNA polymerase subunit omega [K03060; EC 2.7.7.6]
* rpoE (C1X05_16335): DNA-directed RNA polymerase subunit delta [K03048]
